# Cytoskeleton organisation > microfilament network > actin polymerisation > formin actin filament elongation factor activities > group-I formin

Organism: Lactuca sativa
Source: MapMan bin assignment (PLAZA 5.0)

Genes assigned to this bin (17):
- Lsat_1_v5_gn_9_17041
- Lsat_1_v5_gn_4_74041
- Lsat_1_v5_gn_0_7001
- Lsat_1_v5_gn_8_15201
- Lsat_1_v5_gn_2_83180
- Lsat_1_v5_gn_3_86100
- Lsat_1_v5_gn_8_129880
- Lsat_1_v5_gn_5_176380
- Lsat_1_v5_gn_3_49441
- Lsat_1_v5_gn_3_43360
- Lsat_1_v5_gn_3_49401
- Lsat_1_v5_gn_9_124320
- Lsat_1_v5_gn_8_163020
- Lsat_1_v5_gn_4_69241
- Lsat_1_v5_gn_7_108081
- Lsat_1_v5_gn_5_4561
- Lsat_1_v5_gn_1_76521

Identifier: 20.2.2.6.1
Parent bin: Cytoskeleton organisation > microfilament network > actin polymerisation > formin actin filament elongation factor activities
